UDP-N-acetyl-alpha-D-glucosamine biosynthesis in Tsuneonella aeria

Class: Nucleotide-sugar biosynthesis. Proteins placed by automatic annotation (unreviewed entries).

Sub-pathway: UDP-N-acetyl-alpha-D-glucosamine from N-acetyl-alpha-D-glucosamine 1-phosphate
Step 1 of 1: UDP-N-acetylglucosamine diphosphorylase (EC 2.7.7.23); glucosamine-1-phosphate N-acetyltransferase (EC 2.3.1.157). Genes: glmU (GRI40_04460, A0A6I4TE78)
  N-acetyl-alpha-D-glucosamine 1-phosphate + UTP + H(+) = UDP-N-acetyl-alpha-D-glucosamine + diphosphate [RHEA:13509]
  alpha-D-glucosamine 1-phosphate + acetyl-CoA = N-acetyl-alpha-D-glucosamine 1-phosphate + CoA + H(+) [RHEA:13725]
